Organism: Alkaliphilus pronyensis. Proteins placed by automatic annotation (unreviewed entries).

Member: tRNA (guanine(46)-N(7))-methyltransferase (EC 2.1.1.33). Genes: trmB (F8154_02550, A0A6I0FFJ8)
  guanosine(46) in tRNA + S-adenosyl-L-methionine = N(7)-methylguanosine(46) in tRNA + S-adenosyl-L-homocysteine [RHEA:42708]

Pathway: N(7)-methylguanine-tRNA biosynthesis (trna modification) in Alkaliphilus pronyensis.
